Tetrahydrofolate biosynthesis in Nocardia fluminea

Class: Cofactor biosynthesis. Proteins placed by automatic annotation (unreviewed entries).

Sub-pathway: 2-amino-4-hydroxy-6-hydroxymethyl-7,8-dihydropteridine diphosphate from 7,8-dihydroneopterin triphosphate
Step 3 of 4: dihydroneopterin aldolase (EC 4.1.2.25); 7,8-dihydroneopterin oxygenase (EC 1.13.11.81). Genes: ATK86_2616 (A0A2N3V9H5)
  7,8-dihydroneopterin = 6-hydroxymethyl-7,8-dihydropterin + glycolaldehyde [RHEA:10540]
  7,8-dihydroneopterin + O2 = 7,8-dihydroxanthopterin + glycolaldehyde + formate + H(+) [RHEA:45332]
Step 4 of 4: 2-amino-4-hydroxy-6-hydroxymethyldihydropteridine diphosphokinase (EC 2.7.6.3). Genes: ATK86_2615 (A0A2N3V9E1)
  6-hydroxymethyl-7,8-dihydropterin + ATP = (7,8-dihydropterin-6-yl)methyl diphosphate + AMP + H(+) [RHEA:11412]

Sub-pathway: 7,8-dihydrofolate from 2-amino-4-hydroxy-6-hydroxymethyl-7,8-dihydropteridine diphosphate and 4-aminobenzoate
Step 1 of 2: dihydropteroate synthase (EC 2.5.1.15). Genes: ATK86_2617 (A0A2N3V9G1)
  (7,8-dihydropterin-6-yl)methyl diphosphate + 4-aminobenzoate = 7,8-dihydropteroate + diphosphate [RHEA:19949]

Sub-pathway: 5,6,7,8-tetrahydrofolate from 7,8-dihydrofolate
Step 1 of 1: dihydrofolate reductase (EC 1.5.1.3). Genes: ATK86_3807 (A0A2N3VCQ6)
  (6S)-5,6,7,8-tetrahydrofolate + NADP(+) = 7,8-dihydrofolate + NADPH + H(+) [RHEA:15009]

Not placed at a step:
Other members. Genes: ATK86_4298 (A0A2N3VE08)
